Pathway: Pyrimidine metabolism - Anoxybacillus gonensis
KEGG pathway agn00240
Organism: Anoxybacillus gonensis (Prokaryotes > Bacteria > Bacilli > Anoxybacillus)
Projected from a reference pathway through KEGG orthologs, so not all of it need apply to this organism.
Only part of this genome's gene assignments is listed here.
Class: Metabolism > Nucleotide metabolism

Pyrimidine ribonucleotide biosynthesis, UMP => UDP/UTP,CDP/CTP (module M00052, complete in this genome)
Step 1: UMP <=> UDP. ATP + UMP <=> ADP + UDP (R00158, EC 2.7.4.22). Catalysed by uridylate kinase: pyrH (AFK25_05830).
Step 2: UDP <=> UTP. ATP + UDP <=> ADP + UTP (R00156, EC 2.7.4.6). Catalysed by nucleoside-diphosphate kinase: AFK25_08930.
Step 3: UTP => CTP. ATP + UTP + Ammonia <=> ADP + Orthophosphate + CTP (R00571, EC 6.3.4.2). Catalysed by CTP synthase: AFK25_13985. Alternatively: ATP + UTP + L-Glutamine + H2O <=> ADP + Orthophosphate + CTP + L-Glutamate (R00573, EC 6.3.4.2). Catalysed by CTP synthase: AFK25_13985.
Step 4: CTP <=> CDP. ATP + CDP <=> ADP + CTP (R00570, EC 2.7.4.6). Catalysed by nucleoside-diphosphate kinase: AFK25_08930.

Deoxyribonucleotide biosynthesis, ADP/GDP/CDP/UDP => dATP/dGTP/dCTP/dUTP (module M00053, complete in this genome)
Step 1: ADP => dADP. dADP + Thioredoxin disulfide + H2O <=> Thioredoxin + ADP (R02017, EC 1.17.4.1). Catalysed by ribonucleoside-diphosphate reductase alpha chain: AFK25_09955, AFK25_12215; ribonucleoside-diphosphate reductase beta chain: AFK25_12225.
Step 2: dADP => dATP. ATP + dADP <=> ADP + dATP (R01137, EC 2.7.4.6). Catalysed by nucleoside-diphosphate kinase: AFK25_08930.
Step 3: New starting compound: GDP => dGDP. dGDP + Thioredoxin disulfide + H2O <=> GDP + Thioredoxin (R02019, EC 1.17.4.1). Catalysed by ribonucleoside-diphosphate reductase alpha chain: AFK25_09955, AFK25_12215; ribonucleoside-diphosphate reductase beta chain: AFK25_12225.
Step 4: dGDP => dGTP. ATP + dGDP <=> ADP + dGTP (R01857, EC 2.7.4.6). Catalysed by nucleoside-diphosphate kinase: AFK25_08930.
Step 5: New starting compound: CDP => dCDP. dCDP + Thioredoxin disulfide + H2O <=> Thioredoxin + CDP (R02024, EC 1.17.4.1). Catalysed by ribonucleoside-diphosphate reductase alpha chain: AFK25_09955, AFK25_12215; ribonucleoside-diphosphate reductase beta chain: AFK25_12225.
Step 6: dCDP <=> dCTP. ATP + dCDP <=> ADP + dCTP (R02326, EC 2.7.4.6). Catalysed by nucleoside-diphosphate kinase: AFK25_08930.
Step 7: New starting compound: UDP => dUDP. dUDP + Thioredoxin disulfide + H2O <=> Thioredoxin + UDP (R02018, EC 1.17.4.1). Catalysed by ribonucleoside-diphosphate reductase alpha chain: AFK25_09955, AFK25_12215; ribonucleoside-diphosphate reductase beta chain: AFK25_12225.
Step 8: dUDP <=> dUTP. ATP + dUDP <=> ADP + dUTP (R02331, EC 2.7.4.6). Catalysed by nucleoside-diphosphate kinase: AFK25_08930.

De novo pyrimidine biosynthesis, glutamine (+ PRPP) => UMP (module M00051, partly present)
Step 1: L-Glutamine => Carbamoyl phosphate. 2 ATP + L-Glutamine + HCO3- + H2O <=> 2 ADP + Orthophosphate + L-Glutamate + Carbamoyl phosphate (R00575, EC 6.3.5.5). Catalysed by carbamoyl-phosphate synthase large subunit: AFK25_03390, AFK25_05355; carbamoyl-phosphate synthase small subunit: AFK25_03385, AFK25_05350.
Step 2: Carbamoyl phosphate => N-Carbamoyl-L-aspartate. Carbamoyl phosphate + L-Aspartate <=> Orthophosphate + N-Carbamoyl-L-aspartate (R01397, EC 2.1.3.2). Catalysed by aspartate carbamoyltransferase catalytic subunit: AFK25_05340.
Step 3: N-Carbamoyl-L-aspartate <=> (S)-Dihydroorotate. (S)-Dihydroorotate + H2O <=> N-Carbamoyl-L-aspartate (R01993, EC 3.5.2.3). Catalysed by dihydroorotase: AFK25_05345.
Step 4: (S)-Dihydroorotate <=> Orotate. (S)-Dihydroorotate + NAD+ <=> Orotate + H+ + NADH (R01869, EC 1.3.1.14). Catalysed by dihydroorotate dehydrogenase (NAD+) catalytic subunit: AFK25_05365.
Step 5: Orotate + 5-Phospho-alpha-D-ribose 1-diphosphate <=> Orotidine 5'-phosphate. Orotidine 5'-phosphate + Diphosphate <=> Orotate + 5-Phospho-alpha-D-ribose 1-diphosphate (R01870, EC 2.4.2.10). Catalysed by orotate phosphoribosyltransferase: AFK25_05375.
Step 6: Orotidine 5'-phosphate => UMP. Orotidine 5'-phosphate <=> UMP + CO2 (R00965, EC 4.1.1.23). Catalysed by orotidine-5'-phosphate decarboxylase: AFK25_05370.

Pyrimidine deoxyribonucleotide biosynthesis, UDP => dTTP (module M00938, partly present)
Step 1: UDP => dUDP. Reaction R02018 (AFK25_09955, AFK25_12215, AFK25_12225), as in step 7 of module M00053.
Step 2: dUDP <=> dUTP. Reaction R02331 (AFK25_08930), as in step 8 of module M00053.
Step 3: dUTP => dUMP. Reaction R02100.
Step 4: dUMP => dTMP. dUMP + 5,10-Methylenetetrahydrofolate <=> Dihydrofolate + dTMP (R02101, EC 2.1.1.45). Catalysed by thymidylate synthase: AFK25_07160.
Step 5: dTMP => dTDP. ATP + dTMP <=> ADP + dTDP (R02094, EC 2.7.4.9). Catalysed by dTMP kinase: AFK25_00180.
Step 6: dTDP <=> dTTP. ATP + dTDP <=> ADP + dTTP (R02093, EC 2.7.4.6). Catalysed by nucleoside-diphosphate kinase: AFK25_08930.

Further reactions
- Uracil => UMP. UMP + Diphosphate <=> Uracil + 5-Phospho-alpha-D-ribose 1-diphosphate (R00966, EC 2.4.2.9). Catalysed by uracil phosphoribosyltransferase: upp (AFK25_13885); pyrimidine operon attenuation protein / uracil phosphoribosyltransferase: AFK25_05330.
- UMP => Uridine. UMP + H2O <=> Uridine + Orthophosphate (R00963, EC 3.1.3.5). Catalysed by 5'-nucleotidase / UDP-sugar diphosphatase: AFK25_13345.
- Uridine => UMP. ATP + Uridine <=> ADP + UMP (R00964, EC 2.7.1.48). Catalysed by uridine kinase: AFK25_10645.
- Uridine => UMP. UTP + Uridine <=> UDP + UMP (R00967). Catalysed by uridine kinase: AFK25_10645.
- Uridine => UMP. GTP + Uridine <=> GDP + UMP (R00968, EC 2.7.1.48). Catalysed by uridine kinase: AFK25_10645.
- Uridine => UMP. ITP + Uridine <=> IDP + UMP (R00970). Catalysed by uridine kinase: AFK25_10645.
- Uridine <=> Uracil. Uridine + Orthophosphate <=> Uracil + alpha-D-Ribose 1-phosphate (R01876, EC 2.4.2.2). Catalysed by pyrimidine-nucleoside phosphorylase: deoA (AFK25_09425).
- Uridine => UMP. dGTP + Uridine <=> dGDP + UMP (R01880). Catalysed by uridine kinase: AFK25_10645.
- Uridine => UMP. dTTP + Uridine <=> dTDP + UMP (R02097). Catalysed by uridine kinase: AFK25_10645.
- Uridine => UMP. dCTP + Uridine <=> dCDP + UMP (R02327). Catalysed by uridine kinase: AFK25_10645.
- Uridine => UMP. dUTP + Uridine <=> dUDP + UMP (R02332). Catalysed by uridine kinase: AFK25_10645.
- dUMP => dUDP. ATP + dUMP <=> ADP + dUDP (R02098, EC 2.7.4.9). Catalysed by dTMP kinase: AFK25_00180.
- dUMP => Deoxyuridine. dUMP + H2O <=> Deoxyuridine + Orthophosphate (R02102, EC 3.1.3.5). Catalysed by 5'-nucleotidase / UDP-sugar diphosphatase: AFK25_13345.
- Deoxyuridine => dUMP. ATP + Deoxyuridine <=> ADP + dUMP (R02099, EC 2.7.1.21). Catalysed by thymidine kinase: AFK25_13940.
- Deoxyuridine <=> Uracil. Deoxyuridine + Orthophosphate <=> Uracil + 2-Deoxy-D-ribose 1-phosphate (R02484, EC 2.4.2.2). Catalysed by pyrimidine-nucleoside phosphorylase: deoA.
- dTMP => Thymidine. dTMP + H2O <=> Thymidine + Orthophosphate (R01569, EC 3.1.3.5). Catalysed by 5'-nucleotidase / UDP-sugar diphosphatase: AFK25_13345.
- Thymidine => dTMP. ATP + Thymidine <=> ADP + dTMP (R01567, EC 2.7.1.21). Catalysed by thymidine kinase: AFK25_13940.
- Thymidine <=> Thymine + 2-Deoxy-D-ribose 1-phosphate. Thymidine + Orthophosphate <=> Thymine + 2-Deoxy-D-ribose 1-phosphate (R01570, EC 2.4.2.2). Catalysed by pyrimidine-nucleoside phosphorylase: deoA.
- Cytosine <=> Cytidine. Cytidine + Orthophosphate <=> Cytosine + alpha-D-Ribose 1-phosphate (R02296, EC 2.4.2.2). Catalysed by pyrimidine-nucleoside phosphorylase: deoA.
- Cytidine => CMP. ATP + Cytidine <=> ADP + CMP (R00513, EC 2.7.1.48). Catalysed by uridine kinase: AFK25_10645.
- CMP => Cytidine. CMP + H2O <=> Cytidine + Orthophosphate (R00511, EC 3.1.3.5). Catalysed by 5'-nucleotidase / UDP-sugar diphosphatase: AFK25_13345.
- Cytidine => CMP. UTP + Cytidine <=> UDP + CMP (R00516). Catalysed by uridine kinase: AFK25_10645.
- CMP <=> CDP. ATP + CMP <=> ADP + CDP (R00512, EC 2.7.4.25). Catalysed by CMP/dCMP kinase: AFK25_09020.
- dCMP => dUMP. dCMP + H2O <=> dUMP + Ammonia (R01663, EC 3.5.4.12). Catalysed by dCMP deaminase: AFK25_10445.
- dCMP => Deoxycytidine. dCMP + H2O <=> Deoxycytidine + Orthophosphate (R01664, EC 3.1.3.5). Catalysed by 5'-nucleotidase / UDP-sugar diphosphatase: AFK25_13345.
- Deoxycytidine => dCMP. ATP + Deoxycytidine <=> ADP + dCMP (R01666, EC 2.7.1.74). Catalysed by deoxyadenosine/deoxycytidine kinase: AFK25_00105.
- dCMP <=> dCDP. ATP + dCMP <=> ADP + dCDP (R01665, EC 2.7.4.25). Catalysed by CMP/dCMP kinase: AFK25_09020.
- 2'-Deoxy-5-hydroxymethylcytidine-5'-diphosphate => 2'-Deoxy-5-hydroxymethylcytidine-5'-triphosphate. 2'-Deoxy-5-hydroxymethylcytidine-5'-diphosphate + ATP <=> 2'-Deoxy-5-hydroxymethylcytidine-5'-triphosphate + ADP (R00139, EC 2.7.4.6). Catalysed by nucleoside-diphosphate kinase: AFK25_08930.
- Deoxycytidine => Deoxyuridine. Deoxycytidine + H2O <=> Deoxyuridine + Ammonia (R02485, EC 3.5.4.5). Catalysed by cytidine deaminase: AFK25_03900, AFK25_14200.
- Cytidine => CMP. GTP + Cytidine <=> GDP + CMP (R00517, EC 2.7.1.48). Catalysed by uridine kinase: AFK25_10645.
- Cytidine => CMP. dATP + Cytidine <=> dADP + CMP (R01548). Catalysed by uridine kinase: AFK25_10645.
- Cytidine => Uridine. Cytidine + H2O <=> Uridine + Ammonia (R01878, EC 3.5.4.5). Catalysed by cytidine deaminase: AFK25_03900, AFK25_14200.
- Cytidine => CMP. dGTP + Cytidine <=> dGDP + CMP (R02091). Catalysed by uridine kinase: AFK25_10645.
- Cytidine => CMP. dCTP + Cytidine <=> dCDP + CMP (R02371). Catalysed by uridine kinase: AFK25_10645.
- Cytidine => CMP. dUTP + Cytidine <=> dUDP + CMP (R02372). Catalysed by uridine kinase: AFK25_10645.

Modules complete in this genome
- Pyrimidine ribonucleotide biosynthesis, UMP => UDP/UTP,CDP/CTP (M00052)
- Deoxyribonucleotide biosynthesis, ADP/GDP/CDP/UDP => dATP/dGTP/dCTP/dUTP (M00053)
